Organism: Sequoiadendron giganteum
Source: MapMan bin assignment (PLAZA 5.0)

Genes assigned to this bin (1):
- SEGI_40461

MapMan bin: Protein translocation > mitochondrion > inner mitochondrion membrane TIM translocation system > phosphatase component Tim50
Identifier: 23.2.3.7
Parent bin: Protein translocation > mitochondrion > inner mitochondrion membrane TIM translocation system
